One subsystem of Gut microbiome atlas model msp_0829, a genome-scale metabolic model of Lachnoclostridium sp. UBA2905 (metagenomic species pangenome msp_0829): 13 reactions.
The model file names no subsystems; reactions are grouped by the subsystem or pathway that their identifiers have in BiGG, VMH, KEGG or MetaCyc, so a group may be only a fragment of its pathway.

1. beta-D-Glucoside glucohydrolase, EC 3.2.1.21
   H2O + CELB => 2 beta-D-Glucose  (cytosol)

2. 1,4-beta-D-Glucan glucohydrolase, EC 3.2.1.74, 3.2.1.21
   H2O + CELB => 2 D-Glucose  (cytosol)

3. Amylomaltase (maltotriose), EC 2.4.1.25
   Maltose + Amylotriose <=> D-Glucose + Maltotetraose  (cytosol)

4. Amylomaltase (maltotetraose), EC 2.4.1.25
   Maltose + Maltotetraose <=> D-Glucose + Maltopentaose  (cytosol)

5. Amylomaltase (maltopentaose), EC 2.4.1.25
   Maltose + Maltopentaose <=> D-Glucose + Maltohexaose  (cytosol)

6. beta-D-Glucose 1-phosphate 1,6-phosphomutase, EC 5.4.2.6
   beta-D-Glucose 1-phosphate <=> beta-D-Glucose 6-phosphate  (cytosol)

7. Sucrose 6-phosphate fructohydrolase, EC 3.2.1.26
   H2O + 6-Phosphosucrose => D-glucose-6-phosphate + D-Fructose  (cytosol)

8. 1,4-alpha-D-Glucan:orthophosphate alpha-D-glucosyltransferase, EC 2.4.1.1
   Phosphate + H+ + Starch <=> Glucose-1-phosphate + Amylose  (cytosol)

9. ATP:alpha-D-glucose-1-phosphate adenyltransferase, EC 2.7.7.27
   ATP + Glucose-1-phosphate <=> PPi + ADPglucose  (cytosol)

10. Cyclomaltodextrin dextrin-hydrolase (decyclizing), EC 3.2.1.54
   H2O + Cyclomaltodextrin => Maltodextrin  (cytosol)

11. D-Glucoside glucohydrolase, EC 3.2.1.21
   H2O + D-Glucoside => D-Glucose + ROH  (cytosol)

12. 1,4-alpha-D-Glucan maltohydrolase, EC 3.2.1.2
   Starch => 4 D-Glucose + Maltose  (cytosol)

13. alpha-D-Glucoside glucohydrolase, EC 3.2.1.20
   H2O + Maltose => 2 D-Glucose  (cytosol)

Subsystem: Starch and sucrose metabolism